Glycerol degradation via glycerol kinase pathway in Cupriavidus lacunae

Class: Polyol metabolism. Proteins placed by automatic annotation (unreviewed entries).

Sub-pathway: sn-glycerol 3-phosphate from glycerol
Step 1 of 1: glycerol kinase (EC 2.7.1.30). Genes: glpK (DN412_20065, A0A370NSP9)
  glycerol + ATP = sn-glycerol 3-phosphate + ADP + H(+) [RHEA:21644]
